A KEGG organism pathway
Organism: Hyperoodon ampullatus (northern bottlenose whale)
Projected from a reference pathway through KEGG orthologs, so not all of it need apply to this organism.
Only part of this genome's gene assignments is listed here.

## Reaction sequence 1
(1) Dimethylallyl diphosphate + Isopentenyl diphosphate => Geranyl diphosphate. Dimethylallyl diphosphate + Isopentenyl diphosphate <=> Diphosphate + Geranyl diphosphate (R01658, EC 2.5.1.1). Catalysed by farnesyl diphosphate synthase: FDPS (307048016); geranylgeranyl diphosphate synthase, type III: GGPS1 (307059439).
(2) Geranyl diphosphate + Isopentenyl diphosphate => trans,trans-Farnesyl diphosphate. Geranyl diphosphate + Isopentenyl diphosphate <=> Diphosphate + trans,trans-Farnesyl diphosphate (R02003, EC 2.5.1.10). Catalysed by farnesyl diphosphate synthase: FDPS; geranylgeranyl diphosphate synthase, type III: GGPS1.
(3) trans,trans-Farnesyl diphosphate + Isopentenyl diphosphate => Geranylgeranyl diphosphate. trans,trans-Farnesyl diphosphate + Isopentenyl diphosphate <=> Diphosphate + Geranylgeranyl diphosphate (R02061, EC 2.5.1.29). Catalysed by geranylgeranyl diphosphate synthase, type III: GGPS1.

## Further reactions
  (S)-3-Hydroxy-3-methylglutaryl-CoA => (R)-Mevalonate. (R)-Mevalonate + CoA + 2 NADP+ <=> (S)-3-Hydroxy-3-methylglutaryl-CoA + 2 NADPH + 2 H+ (R02082, EC 1.1.1.34). Catalysed by hydroxymethylglutaryl-CoA reductase (NADPH): HMGCR (307052115).
  (R)-Mevalonate => (R)-5-Phosphomevalonate. ATP + (R)-Mevalonate <=> ADP + (R)-5-Phosphomevalonate (R02245, EC 2.7.1.36). Catalysed by mevalonate kinase: LOC307048838 (307048838), MVK (307062056).
  trans,trans-Farnesyl diphosphate => ditrans,polycis-Polyprenyl diphosphate. trans,trans-Farnesyl diphosphate + n Isopentenyl diphosphate <=> ditrans,polycis-Polyprenyl diphosphate + n Diphosphate (R05556, EC 2.5.1.87). Catalysed by ditrans,polycis-polyprenyl diphosphate synthase: DHDDS (307047906); dehydrodolichyl diphosphate syntase complex subunit NUS1: NUS1 (307061402).
  trans,trans-Farnesyl diphosphate => S-Farnesyl protein. trans,trans-Farnesyl diphosphate + Protein-cysteine <=> S-Farnesyl protein + Diphosphate (R09844, EC 2.5.1.58). Catalysed by protein farnesyltransferase subunit beta: LOC307050725 (307050725); protein farnesyltransferase/geranylgeranyltransferase type-1 subunit alpha: FNTA (307068565).

The pathway described above: Terpenoid backbone biosynthesis - Hyperoodon ampullatus (northern bottlenose whale)
KEGG pathway hamp00900
Class: Metabolism > Metabolism of terpenoids and polyketides
